Coenzyme A biosynthesis in Streptococcus merionis

Class: Cofactor biosynthesis. Proteins placed by automatic annotation (unreviewed entries).

Sub-pathway: CoA from (R)-pantothenate
Step 1 of 5: pantothenate kinase (EC 2.7.1.33). Genes: coaA (SAMEA4412692_01161, A0A239SV81)
  (R)-pantothenate + ATP = (R)-4'-phosphopantothenate + ADP + H(+) [RHEA:16373]
Step 4 of 5: pantetheine-phosphate adenylyltransferase (EC 2.7.7.3). Genes: kdtB (SAMEA4412692_01563, A0A239SXR7)
  (R)-4'-phosphopantetheine + ATP + H(+) = 3'-dephospho-CoA + diphosphate [RHEA:19801]
Step 5 of 5: dephospho-CoA kinase (EC 2.7.1.24). Genes: coaE (SAMEA4412692_00083, A0A239SMM4)
  3'-dephospho-CoA + ATP = ADP + CoA + H(+) [RHEA:18245]
